Lysosome - Oncorhynchus tshawytscha (Chinook salmon)
KEGG pathway otw04142
Organism: Oncorhynchus tshawytscha (Chinook salmon) (Eukaryotes > Animals > Fishes > other Teleostei)
Projected from a reference pathway through KEGG orthologs, so not all of it need apply to this organism.
Class: Cellular Processes > Transport and catabolism

Lysosomes are membrane-delimited organelles in animal cells serving as the cell's main digestive compartment to which all sorts of macromolecules are delivered for degradation. They contain more than 40 hydrolases in an acidic environment (pH of about 5). After synthesis in the ER, lysosomal enzymes are decorated with mannose-6-phosphate residues, which are recognized by mannose-6-phosphate receptors in the trans-Golgi network. They are packaged into clathrin-coated vesicles and are transported to late endosomes. Substances for digestion are acquired by the lysosomes via a series of processes including endocytosis, phagocytosis, and autophagy.

Genes
* 112225608: 1-phosphatidylinositol 3-phosphate 5-kinase isoform X5 [K00921; EC 2.7.1.150]
* 112238212: 1-phosphatidylinositol 3-phosphate 5-kinase isoform X1 [K00921; EC 2.7.1.150]
* lipf (112223444): gastric triacylglycerol lipase [K01052; EC 3.1.1.13]
* 112224274: lysosomal acid lipase\/cholesteryl ester hydrolase [K01052; EC 3.1.1.13]
* 112229908: palmitoyl-protein thioesterase 1 isoform X2 [K01074; EC 3.1.2.22]
* 112229952: lysosomal thioesterase PPT2-A [K01074; EC 3.1.2.22]
* 112230974: lysosomal thioesterase PPT2-A [K01074; EC 3.1.2.22]
* ppt1 (112264869): palmitoyl-protein thioesterase 1 [K01074; EC 3.1.2.22]
* 112264974: lysosomal thioesterase PPT2-A isoform X1 [K01074; EC 3.1.2.22]
* nagpa (112222878): N-acetylglucosamine-1-phosphodiester alpha-N-acetylglucosaminidase isoform X1 [K01125; EC 3.1.4.45]
* 112249114: N-acetylgalactosamine-6-sulfatase isoform X1 [K01132; EC 3.1.6.4]
* arsa (112218647): arylsulfatase A [K01134; EC 3.1.6.8]
* arsb (112230814): arylsulfatase B [K01135; EC 3.1.6.12]
* ids (112256025): iduronate 2-sulfatase [K01136; EC 3.1.6.13]
* gnsb (112220124): glucosamine (N-acetyl)-6-sulfatase (Sanfilippo disease IIID), b [K01137; EC 3.1.6.14]
* 112240493: N-acetylglucosamine-6-sulfatase [K01137; EC 3.1.6.14]
* 121844647: N-acetylglucosamine-6-sulfatase-like isoform X1 [K01137; EC 3.1.6.14]
* 112222995: LOW QUALITY PROTEIN: deoxyribonuclease-2-alpha [K01158; EC 3.1.22.1]
* dnase2 (112229709): deoxyribonuclease-2-alpha [K01158; EC 3.1.22.1]
* 112229947: sialidase-1 [K01186; EC 3.2.1.18]
* 112264907: sialidase-1 [K01186; EC 3.2.1.18]
* gla (112221096): alpha-galactosidase A isoform X1 [K01189; EC 3.2.1.22]
* manba (112238161): beta-mannosidase [K01192; EC 3.2.1.25]
* 112228241: beta-glucuronidase isoform X1 [K01195; EC 3.2.1.31]
* 112258347: beta-glucuronidase [K01195; EC 3.2.1.31]
* 112214719: hyaluronidase-2-like [K01197; EC 3.2.1.35]
* si:dkey-72l14.3 (112215851): glyco_hydro_56 domain-containing protein [K01197; EC 3.2.1.35]
* 112217167: hyaluronidase PH-20-like [K01197; EC 3.2.1.35]
* 112218217: hyaluronidase-like [K01197; EC 3.2.1.35]
* 112218218: hyaluronidase-4 [K01197; EC 3.2.1.35]
* 112218219: hyaluronidase-5 [K01197; EC 3.2.1.35]
* 112219983: hyaluronidase-5-like [K01197; EC 3.2.1.35]
* 112220044: hyaluronidase-4 [K01197; EC 3.2.1.35]
* hyal3 (112222110): hyaluronidase-3 [K01197; EC 3.2.1.35]
* hyal1 (112247319): hyaluronidase-1 [K01197; EC 3.2.1.35]
* 112247320: hyaluronidase-2 [K01197; EC 3.2.1.35]
* 112254293: hyaluronidase-2 [K01197; EC 3.2.1.35]
* 112254922: hyaluronidase-2 isoform X1 [K01197; EC 3.2.1.35]
* gba1 (112235531): lysosomal acid glucosylceramidase isoform X1 [K01201; EC 3.2.1.45]
* galcb (112245106): galactocerebrosidase isoform X1 [K01202; EC 3.2.1.46]
* 112223180: alpha-N-acetylgalactosaminidase [K01204; EC 3.2.1.49]
* 112250394: alpha-N-acetylgalactosaminidase [K01204; EC 3.2.1.49]
* naglu (112223787): alpha-N-acetylglucosaminidase isoform X1 [K01205; EC 3.2.1.50]
* 112240044: tissue alpha-L-fucosidase isoform X1 [K01206; EC 3.2.1.51]
* 112240376: tissue alpha-L-fucosidase [K01206; EC 3.2.1.51]
* fuca2 (112261505): plasma alpha-L-fucosidase [K01206; EC 3.2.1.51]
* idua (112262726): alpha-L-iduronidase isoform X1 [K01217; EC 3.2.1.76]
* ctsc (112267292): dipeptidyl peptidase 1 [K01275; EC 3.4.14.1]
* 112267304: dipeptidyl peptidase 1-like [K01275; EC 3.4.14.1]
* tpp1 (112256401): tripeptidyl-peptidase 1 [K01279; EC 3.4.14.9]
* ctsbb (112217696): cathepsin Bb [K01363; EC 3.4.22.1]
* ctsba (112260913): cathepsin B [K01363; EC 3.4.22.1]
* 112261490: cathepsin B [K01363; EC 3.4.22.1]
* 112214478: procathepsin L-like [K01365; EC 3.4.22.15]
* cts12 (112244697): procathepsin L [K01365; EC 3.4.22.15]
* 112246217: procathepsin L-like [K01365; EC 3.4.22.15]
* 112246235: procathepsin L-like [K01365; EC 3.4.22.15]
* 112255725: LOW QUALITY PROTEIN: procathepsin L-like [K01365; EC 3.4.22.15]
* 112257425: procathepsin L [K01365; EC 3.4.22.15]
* 112262069: procathepsin L [K01365; EC 3.4.22.15]
* 112265668: procathepsin L isoform X1 [K01365; EC 3.4.22.15]
* ctsh (112218593): pro-cathepsin H [K01366; EC 3.4.22.16]
* 112247294: pro-cathepsin H [K01366; EC 3.4.22.16]
* 112247472: pro-cathepsin H [K01366; EC 3.4.22.16]
* ctss2.1 (112222947): cathepsin S, ortholog2, tandem duplicate 1 [K01368; EC 3.4.22.27]
* 112229276: cathepsin S [K01368; EC 3.4.22.27]
* 112236405: legumain [K01369; EC 3.4.22.34]
* lgmn (112262155): legumain [K01369; EC 3.4.22.34]
* ctsk (112222948): cathepsin K [K01371; EC 3.4.22.38]
* 112229285: cathepsin K [K01371; EC 3.4.22.38]
* 112221174: cathepsin F isoform X2 [K01373; EC 3.4.22.41]
* 112255915: cathepsin F isoform X1 [K01373; EC 3.4.22.41]
* ctso (112221053): cathepsin O [K01374; EC 3.4.22.42]
* 112222204: cathepsin D [K01379; EC 3.4.23.5]
* ctsd (112224690): cathepsin D [K01379; EC 3.4.23.5]
* 112225886: cathepsin D [K01379; EC 3.4.23.5]
* 112258482: cathepsin D [K01379; EC 3.4.23.5]
* 112238804: cathepsin D-like [K01382; EC 3.4.23.34]
* 121844344: LOW QUALITY PROTEIN: cathepsin D-like [K01382; EC 3.4.23.34]
* aga (112221049): N(4)-(beta-N-acetylglucosaminyl)-L-asparaginase [K01444; EC 3.5.1.26]
* zgc:153169 (112253772): N(4)-(Beta-N-acetylglucosaminyl)-L-asparaginase isoform X1 [K01444; EC 3.5.1.26]
* sgsh (112237038): N-sulphoglucosamine sulphohydrolase [K01565; EC 3.10.1.1]
* 112242248: N-sulphoglucosamine sulphohydrolase-like [K01565; EC 3.10.1.1]
* 112230623: V-type H+-transporting ATPase subunit H [K02144]
* atp6v1h (112247402): V-type H+-transporting ATPase subunit H [K02144]
* 112215418: V-type proton ATPase catalytic subunit A [K02145; EC 7.1.2.2]
* 112228915: V-type proton ATPase catalytic subunit A [K02145; EC 7.1.2.2]
* 112231217: V-type proton ATPase catalytic subunit A [K02145; EC 7.1.2.2]
* 112252987: V-type proton ATPase catalytic subunit A [K02145; EC 7.1.2.2]
* 112260194: V-type H+-transporting ATPase subunit d [K02146]
* atp6v0d1 (121843870): V-type H+-transporting ATPase subunit d [K02146]
* atp6v1b2b (112230824): V-type proton ATPase subunit B, brain isoform [K02147]
* atp6v1b2a (112252954): V-type proton ATPase subunit B, kidney isoform [K02147]
* 112254045: V-type proton ATPase subunit B, brain isoform isoform X1 [K02147]
* 112220300: V-type H+-transporting ATPase subunit G [K02152]
* atp6v1g1 (112230800): V-type H+-transporting ATPase subunit G [K02152]
* 112255907: V-type proton ATPase subunit e 1 [K02153]
* 112219419: V-type proton ATPase 116 kDa subunit a2-like [K02154]
* 112220837: V-type proton ATPase 116 kDa subunit a3 isoform X1 [K02154]
* 112223786: V-type proton ATPase 116 kDa subunit a1 isoform X1 [K02154]
* 112225992: V-type proton ATPase 116 kDa subunit a1 isoform X1 [K02154]
* 112231102: V-type proton ATPase 116 kDa subunit a2 isoform X1 [K02154]
* tcirg1a (112231600): V-type proton ATPase 116 kDa subunit a3 [K02154]
* si:ch73-173p19.2 (112232659): V-type proton ATPase 116 kDa subunit a1 isoform X1 [K02154]
* 112248516: V-type proton ATPase 116 kDa subunit a2 [K02154]
* 112248517: V-type proton ATPase 116 kDa subunit a2 [K02154]
* 112256145: V-type proton ATPase 116 kDa subunit a3 [K02154]
* 112258662: V-type proton ATPase 116 kDa subunit a1 isoform X1 [K02154]
* 112261368: V-type proton ATPase 116 kDa subunit a3 isoform X1 [K02154]
* atp6v0cb (112223728): V-type H+-transporting ATPase 16kDa proteolipid subunit [K02155]
* 112224080: V-type H+-transporting ATPase 16kDa proteolipid subunit [K02155]
* atp6v0ca (112246430): V-type H+-transporting ATPase 16kDa proteolipid subunit [K02155]
* 112252193: V-type H+-transporting ATPase 16kDa proteolipid subunit [K02155]
* 112227379: V-type H+-transporting ATPase 21kDa proteolipid subunit [K03661]
* atp6v0b (112260468): V-type H+-transporting ATPase 21kDa proteolipid subunit [K03661]
* 112216462: V-type proton ATPase subunit S1 isoform X1 [K03662]
* lamtor3 (112232902): ragulator complex protein LAMTOR3 [K04370]
* 112231841: clathrin light chain A isoform X1 [K04644]
* 112261353: clathrin light chain A isoform X1 [K04644]
* 112221291: clathrin light chain B [K04645]
* cltb (112247738): clathrin light chain B isoform X1 [K04645]
* 112246891: clathrin heavy chain 1 isoform X1 [K04646]
* 112248609: clathrin heavy chain 1 isoform X1 [K04646]
* 112257850: clathrin heavy chain 1 isoform X1 [K04646]
* 112262770: clathrin heavy chain 1 isoform X1 [K04646]
* 112265596: clathrin heavy chain 1 isoform X1 [K04646]
* 112267172: clathrin heavy chain 1 isoform X1 [K04646]
* 112258817: mucolipin-1-like isoform X1 [K04992]
* mcoln2 (112217420): mucolipin 2 [K04993]
* mcoln3a (112226760): mucolipin 3 [K04994]
* mcoln3b (112246489): mucolipin 3 [K04994]
* clcn7 (112217990): H(+)/Cl(-) exchange transporter 7 isoform X1 [K05016]
* tlr3 (112231807): toll-like receptor 3 [K05401]
* tlr9 (112222359): toll-like receptor 7 [K05404]
* tlr7 (112242814): toll-like receptor 7 [K05404]
* 112245969: ATP-binding cassette, subfamily A (ABC1), member 2 [K05642]
* abca2 (112249527): ATP-binding cassette sub-family A member 2 [K05642]
* abca5 (112257672): ATP-binding cassette sub-family A member 5 isoform X1 [K05648]
* abcb9 (112248672): ATP-binding cassette sub-family B member 9 isoform X1 [K05656]
* 112262667: ABC-type oligopeptide transporter ABCB9-like isoform X1 [K05656]
* pla2g15 (112218444): group XV phospholipase A2 [K06129; EC 3.1.1.5]
* 112252264: phospholipase A2 group XV [K06129; EC 3.1.1.5]
* 112216238: CD63 antigen [K06497]
* 112221851: CD63 antigen [K06497]
* cd68 (112236534): macrosialin [K06501]
* 112221087: lysosome-associated membrane glycoprotein 2 isoform X1 [K06528]
* 112224657: lysosome-associated membrane glycoprotein 1-like [K06528]
* lamp1b (112225348): lysosome-associated membrane glycoprotein 1 [K06528]
* 112256373: lysosome-associated membrane glycoprotein 2 isoform X1 [K06528]
* lamp1a (121845189): lysosome-associated membrane glycoprotein 1a [K06528]
* cd164 (112217785): CD164 antigen [K06546]
* 112233623: CD164 antigen [K06546]
* 112248481: lysosome-associated membrane glycoprotein 3-like [K06562]
* 112251049: lysosome-associated membrane glycoprotein 3 [K06562]
* igf2r (112217337): cation-independent mannose-6-phosphate receptor [K06564]
* 112250160: cation-independent mannose-6-phosphate receptor isoform X1 [K06564]
* mtor (112215922): serine/threonine-protein kinase mTOR isoform X1 [K07203; EC 2.7.11.1]
* 112230310: LOW QUALITY PROTEIN: regulatory-associated protein of mTOR [K07204]
* 112245614: LOW QUALITY PROTEIN: regulatory-associated protein of mTOR-like [K07204]
* 112217354: ras-related protein rab7 [K07897; EC 3.6.5.2]
* rab7a (112219400): ras-related protein rab7 [K07897; EC 3.6.5.2]
* 112220246: ras-related protein rab7 [K07897; EC 3.6.5.2]
* 112230838: ras-related protein rab7 [K07897; EC 3.6.5.2]
* 112254414: ras-related protein rab7 [K07897; EC 3.6.5.2]
* 112254627: ras-related protein rab7 [K07897; EC 3.6.5.2]
* rab7b (112262932): ras-related protein Rab-7a isoform X1 [K07897; EC 3.6.5.2]
* 112220106: ADP-ribosylation factor-like protein 8B-A [K07955]
* 112220889: ADP-ribosylation factor-like protein 8B-A isoform X1 [K07955]
* 112222436: ADP-ribosylation factor-like protein 8A [K07955]
* 112232652: ADP-ribosylation factor-like protein 8A [K07955]
* 112244806: ADP-ribosylation factor-like protein 8A [K07955]
* 112254239: ADP-ribosylation factor-like protein 8B-A [K07955]
* 112254859: ADP-ribosylation factor-like protein 8A [K07955]
* slc2a6 (112247508): MFS transporter, SP family, solute carrier family 2 (facilitated glucose transporter), member 6 [K08144]
* 112214208: N-acetylglucosamine-1-phosphotransferase subunits alpha\/beta isoform X1 [K08239; EC 2.7.8.17]
* 112217000: N-acetylglucosamine-1-phosphotransferase subunits alpha\/beta-like [K08239; EC 2.7.8.17]
* mlst8 (112224435): target of rapamycin complex subunit lst8 [K08266]
* 112229678: biogenesis of lysosome-related organelles complex 1 subunit 4 [K08366]
* 112264654: biogenesis of lysosome-related organelles complex 1 subunit 4 [K08366]
* 112222692: syntaxin-17 [K08491]
* stx17 (121846133): syntaxin-17 [K08491]
* snap29 (112215747): synaptosomal-associated protein 29 [K08509]
* 112219866: vesicle-associated membrane protein 7 isoform X1 [K08512]
* vamp8 (112248664): vesicle-associated membrane protein 8 isoform X1 [K08512]
* si:ch73-234b20.5 (112257459): vesicle-associated membrane protein 8 [K08512]
* 112262674: vesicle-associated membrane protein 8-like [K08512]
* vamp7 (112237046): vesicle-associated membrane protein 7 isoform X1 [K08515]
* 112216098: cathepsin Z [K08568; EC 3.4.18.1]
* 112241541: cathepsin Z [K08568; EC 3.4.18.1]
* 112254734: cathepsin Z isoform X1 [K08568; EC 3.4.18.1]
* 112215274: transcription factor E3-like isoform X1 [K09105]
* 112219989: transcription factor E3-like [K09105]
* 112237236: transcription factor E3 isoform X1 [K09105]
* 112254371: transcription factor E3 isoform X1 [K09105]
* 112216145: microphthalmia-associated transcription factor isoform X1 [K09455]
* 112220207: microphthalmia-associated transcription factor-like isoform X1 [K09455]
* 112221946: microphthalmia-associated transcription factor isoform X1 [K09455]
* 112255462: microphthalmia-associated transcription factor-like [K09455]
* gnptg (112223685): N-acetylglucosamine-1-phosphate transferase, gamma subunit [K10087]
* m6pr (112225940): cation-dependent mannose-6-phosphate receptor isoform X1 [K10089]
* 112253766: cation-dependent mannose-6-phosphate receptor [K10089]
* si:dkey-192p21.6 (112252803): heparan-alpha-glucosaminide N-acetyltransferase isoform X1 [K10532; EC 2.3.1.78]
* 112256992: heparan-alpha-glucosaminide N-acetyltransferase-like isoform X1 [K10532; EC 2.3.1.78]
* telo2 (112224165): telomere length regulation protein TEL2 homolog isoform X1 [K11137]
* 112236639: AP-2 complex subunit alpha-2 isoform X1 [K11824]
* 112249277: AP-2 complex subunit alpha-2 isoform X1 [K11824]
* 112251578: AP-2 complex subunit alpha-2 isoform X1 [K11824]
* ap2a1 (112260595): AP-2 complex subunit alpha-2 isoform X1 [K11824]
* ap2b1 (112228515): AP-2 complex subunit beta [K11825]
* 112257929: AP-1 complex subunit beta-1 isoform X1 [K11825]
* 112236852: AP-2 complex subunit mu isoform X1 [K11826]
* ap2m1a (112244597): AP-2 complex subunit mu-A isoform X1 [K11826]
* 112260333: AP-2 complex subunit mu-A isoform X1 [K11826]
* 112265041: AP-2 complex subunit mu-B isoform X1 [K11826]
* ap2s1 (112265087): AP-2 complex subunit sigma isoform X1 [K11827]
* 112266679: AP-2 complex subunit sigma [K11827]
* 112229906: MFS transporter, ACS family, solute carrier family 17 (sodium-dependent inorganic phosphate cotransporter), member 5 [K12301]
* slc17a5 (112253001): MFS transporter, ACS family, solute carrier family 17 (sodium-dependent inorganic phosphate cotransporter), member 5 [K12301]
* si:ch1073-513e17.1 (112264867): MFS transporter, ACS family, solute carrier family 17 (sodium-dependent inorganic phosphate cotransporter), member 5 [K12301]
* entpd4 (112248456): ectonucleoside triphosphate diphosphohydrolase 4 isoform X1 [K12305; EC 3.6.1.6]
* mfsd8 (112237286): MFS transporter, DHA1 family, ceroid-lipofuscinosis neuronal protein 7 [K12307]
* 112253226: MFS transporter, DHA1 family, ceroid-lipofuscinosis neuronal protein 7 [K12307]
* mfsd8l2 (112260204): MFS transporter, DHA1 family, ceroid-lipofuscinosis neuronal protein 7 [K12307]
* glb1 (112231789): beta-galactosidase [K12309; EC 3.2.1.23]
* ctbs (112233438): di-N-acetylchitobiase [K12310; EC 3.2.1.-]
* man2b1 (112217216): lysosomal alpha-mannosidase isoform X1 [K12311; EC 3.2.1.24]
* gaa2 (112253207): lysosomal alpha-glucosidase [K12316; EC 3.2.1.20]
* gaa (112259065): lysosomal alpha-glucosidase isoform X2 [K12316; EC 3.2.1.20]
* 112231800: acid ceramidase [K12348; EC 3.5.1.23]
* 112261393: acid ceramidase [K12348; EC 3.5.1.23]
* smpd1 (112237414): sphingomyelin phosphodiesterase [K12350; EC 3.1.4.12]
* cln6b (112219086): ceroid-lipofuscinosis neuronal protein 6 [K12359]
* 112241781: ceroid-lipofuscinosis neuronal protein 6 [K12359]
* 112256564: protein CLN8 [K12360]
* 112261991: protein CLN8 [K12360]
* hexa (112218964): beta-hexosaminidase subunit alpha [K12373; EC 3.2.1.52]
* 112220198: beta-hexosaminidase subunit beta [K12373; EC 3.2.1.52]
* hexb (112230905): beta-hexosaminidase subunit beta isoform X1 [K12373; EC 3.2.1.52]
* arsg (112224471): arylsulfatase G [K12381; EC 3.1.6.-]
* psap (112223344): prosaposin isoform X1 [K12382]
* sftpba (112231095): prosaposin [K12382]
* 112237305: prosaposin-like isoform X1 [K12382]
* 112245928: prosaposin isoform X1 [K12382]
* gm2a (112255853): ganglioside GM2 activator isoform X1 [K12383]
* 121842808: ganglioside GM2 activator-like [K12383]
* 112226768: Niemann-Pick C1 protein [K12385]
* npc1 (112260662): Niemann-Pick C1 protein [K12385]
* 112252211: cystinosin [K12386]
* 121846528: cystinosin-like [K12386]
* 112257656: sortilin-like isoform X1 [K12388]
* cln3 (112261706): battenin [K12389]
* cln5 (112225046): ceroid-lipofuscinosis neuronal protein 5 [K12390]
* 112226701: AP-1 complex subunit gamma-1 [K12391]
* 112235702: AP-1 complex subunit gamma-1 isoform X1 [K12391]
* 112249174: AP-1 complex subunit gamma-1 isoform X1 [K12391]
* 112263707: AP-1 complex subunit gamma-1 isoform X1 [K12391]
* 112248510: AP-1 complex subunit beta-1 isoform X1 [K12392]
* 112248515: AP-1 complex subunit beta-1 isoform X1 [K12392]
* 112250793: AP-1 complex subunit mu-1 isoform X1 [K12393]
* 112250820: AP-1 complex subunit mu-1 isoform X2 [K12393]
* ap1m3 (112251376): adaptor related protein complex 1 subunit mu 3 isoform X1 [K12393]
* 112252194: AP-1 complex subunit mu-1 [K12393]
* 121846006: AP-1 complex subunit mu-2 [K12393]
* 112214535: AP-1 complex subunit sigma-1A [K12394]
* 112226554: AP-1 complex subunit sigma-2 isoform X1 [K12394]
* ap1s2 (112236720): AP-1 complex subunit sigma-2 isoform X1 [K12394]
* 112259765: AP-1 complex subunit sigma-1A isoform X1 [K12394]
* 121845457: AP-1 complex subunit sigma-2-like [K12394]
* 112238931: AP-1 complex subunit sigma-2 isoform X1 [K12395]
* 112247385: AP-1 complex subunit sigma-3 isoform X1 [K12395]
* 112267251: AP-1 complex subunit sigma-3 [K12395]
* 112237436: AP-3 complex subunit delta-1 isoform X1 [K12396]
* 112250897: AP-3 complex subunit delta-1 isoform X1 [K12396]
* 112218315: AP-3 complex subunit beta-2 isoform X1 [K12397]
* ap3b1a (112220272): AP-3 complex subunit beta-1 [K12397]
* 112230811: AP-3 complex subunit beta-1-like isoform X1 [K12397]
* 112244995: AP-3 complex subunit mu-1 isoform X1 [K12398]
* ap3m2 (112248647): AP-3 complex subunit mu-2 [K12398]
* 112262695: AP-3 complex subunit mu-2-like isoform X1 [K12398]
* 112241815: AP-3 complex subunit sigma-2 [K12399]
* 112246824: AP-3 complex subunit sigma-1-like isoform X1 [K12399]
* 112263418: AP-3 complex subunit sigma-1 isoform X1 [K12399]
* 121841325: AP-3 complex subunit sigma-1-like [K12399]
* 121842781: AP-3 complex subunit sigma-2 [K12399]
* ap4e1 (112264950): AP-4 complex subunit epsilon-1 [K12400]
* ap4b1 (112236629): AP-4 complex subunit beta-1 [K12401]
* ap4m1 (112228615): AP-4 complex subunit mu-1 [K12402]
* ap4s1 (112244950): AP-4 complex subunit sigma-1 [K12403]
* 112226138: ADP-ribosylation factor-binding protein GGA1 isoform X1 [K12404]
* gga3b (112226323): ADP-ribosylation factor-binding protein GGA3 [K12404]
* gga1 (112230207): ADP-ribosylation factor-binding protein GGA1 isoform X1 [K12404]
* 112230283: ADP-ribosylation factor-binding protein GGA3 [K12404]
* 112241650: ADP-ribosylation factor-binding protein GGA2-like isoform X1 [K12404]
* 112258770: ADP-ribosylation factor-binding protein GGA1 isoform X1 [K12404]
* 112264107: ADP-ribosylation factor-binding protein GGA3 [K12404]
* 112249206: lysosomal protective protein [K13289; EC 3.4.16.5]
* ctsa (112255041): lysosomal protective protein [K13289; EC 3.4.16.5]
* 112263741: lysosomal protective protein [K13289; EC 3.4.16.5]
* npc2.1 (112261778): Niemann-Pick C2 protein [K13443]
* sumf1 (112216866): formylglycine-generating enzyme isoform X5 [K13444; EC 1.8.3.7]
* 112249040: two pore calcium channel protein 2 [K14077]
* tpcn2 (112263569): two pore calcium channel protein 2 [K14077]
* 112221268: proton-coupled amino acid transporter 1 [K14209]
* 112255886: proton-coupled amino acid transporter 1 isoform X1 [K14209]
* 112265705: proton-coupled amino acid transporter 4 isoform X1 [K14209]
* 112215536: tartrate-resistant acid phosphatase type 5 [K14379; EC 3.1.3.2]
* 112227623: tartrate-resistant acid phosphatase type 5 [K14379; EC 3.1.3.2]
* acp5a (112230218): tartrate-resistant acid phosphatase type 5a [K14379; EC 3.1.3.2]
* 112241823: tartrate-resistant acid phosphatase type 5-like [K14379; EC 3.1.3.2]
* 112232261: lysosomal acid phosphatase isoform X1 [K14410; EC 3.1.3.2]
* 112249006: lysosomal acid phosphatase [K14410; EC 3.1.3.2]
* slc38a9 (112220138): solute carrier family 38 (sodium-coupled neutral amino acid transporter), member 9 [K14995]
* 112228952: equilibrative nucleoside transporter 2 [K15014]
* 112255674: equilibrative nucleoside transporter 1 [K15014]
* 112218306: LOW QUALITY PROTEIN: transcription factor EB [K15590]
* tfeb (112254511): LOW QUALITY PROTEIN: transcription factor EB [K15590]
* akt1s1 (112258995): LOW QUALITY PROTEIN: uncharacterized protein akt1s1 [K16184]
* rraga (112257690): ras-related GTP-binding protein A [K16185]
* 112223065: ras-related GTP-binding protein C [K16186]
* 112229553: ras-related GTP-binding protein C [K16186]
* 112245040: ras-related GTP-binding protein C [K16186]
* rragd (112261565): ras-related GTP-binding protein D [K16186]
* lamtor5 (112216412): ragulator complex protein LAMTOR5 [K16344]
* 112222408: ragulator complex protein LAMTOR5 [K16344]
* bloc1s2 (112248877): biogenesis of lysosome-related organelles complex 1 subunit 2 [K16750]
* 112251093: biogenesis of lysosome-related organelles complex 1 subunit 2 isoform X1 [K16750]
* 112248549: two pore calcium channel protein 1 [K16896]
* tpcn1 (112262817): two pore calcium channel protein 1 [K16896]
* 112224661: vacuolar protein sorting-associated protein 26A [K18466]
* 112228451: vacuolar protein sorting-associated protein 26B-like isoform X1 [K18466]
* 112245047: vacuolar protein sorting-associated protein 26B-like [K18466]
* vps26a (112257167): vacuolar protein sorting-associated protein 26A [K18466]
* 112265553: vacuolar protein sorting-associated protein 26B-like [K18466]
* 112267132: vacuolar protein sorting-associated protein 26B-like [K18466]
* 112220372: vacuolar protein sorting-associated protein 29 isoform X1 [K18467]
* 112230930: vacuolar protein sorting-associated protein 29 isoform X1 [K18467]
* 112249077: vacuolar protein sorting-associated protein 35 isoform X1 [K18468]
* 112263548: vacuolar protein sorting-associated protein 35 isoform X1 [K18468]
* ap5b1 (112218104): AP-5 complex subunit beta-1 [K19022]
* ap5m1 (112256722): AP-5 complex subunit mu-1 [K19023]
* ap5s1 (112237364): AP-5 complex subunit sigma-1 [K19024]
* 112227463: AP-5 complex subunit zeta-1 isoform X1 [K19025]
* spg11 (112218291): spatacsin isoform X1 [K19026]
* zfyve26 (112255850): LOW QUALITY PROTEIN: zinc finger FYVE domain-containing protein 26 [K19027]
* 112238973: lipopolysaccharide-induced tumor necrosis factor-alpha factor homolog [K19363]
* 112239758: lipopolysaccharide-induced tumor necrosis factor-alpha factor homolog isoform X1 [K19363]
* 112241385: lipopolysaccharide-induced tumor necrosis factor-alpha factor homolog [K19363]
* 112242498: lipopolysaccharide-induced tumor necrosis factor-alpha factor homolog [K19363]
* litaf (112245987): lipopolysaccharide-induced tumor necrosis factor-alpha factor [K19363]
* si:dkeyp-75b4.8 (121844170): lipopolysaccharide-induced tumor necrosis factor-alpha factor [K19363]
* 121845258: lipopolysaccharide-induced tumor necrosis factor-alpha factor homolog [K19363]
* 112249461: vacuolar protein sorting-associated protein 13A-like isoform X1 [K19525]
* vps13a (112263266): vacuolar protein sorting-associated protein 13A isoform X1 [K19525]
* 121838833: LOW QUALITY PROTEIN: vacuolar protein sorting-associated protein 13C-like [K19525]
* 112229748: SNARE-associated protein Snapin isoform X2 [K20002]
* 112232408: SNARE-associated protein Snapin-like [K20002]
* 112221878: oxysterol-binding protein-related protein 2 [K20174]
* 112222095: oxysterol-binding protein-related protein 2 isoform X1 [K20174]
* 112226855: oxysterol-binding protein-related protein 1 isoform X1 [K20174]
* 112233092: oxysterol-binding protein-related protein 2 [K20174]
* 112244158: oxysterol-binding protein-related protein 1-like isoform X1 [K20174]
* osbpl1a (112250950): oxysterol-binding protein-related protein 1 isoform X2 [K20174]
* 112260557: oxysterol-binding protein-related protein 1 [K20174]
* 112258008: vacuolar protein sorting-associated protein 11 homolog [K20179]
* vps16 (112266302): vacuolar protein sorting-associated protein 16 homolog [K20180]
* 112217959: vacuolar protein sorting-associated protein 18 homolog [K20181]
* 112249876: vacuolar protein sorting-associated protein 18 homolog isoform X1 [K20181]
* 112245911: vacuolar protein sorting-associated protein 33A [K20182]
* 112262888: vacuolar protein sorting-associated protein 33A isoform X1 [K20182]
* 112240218: vam6/Vps39-like protein isoform X1 [K20183]
* 112255822: vam6/Vps39-like protein [K20183]
* 112215679: vacuolar protein sorting-associated protein 41 homolog [K20184]
* 112227951: LOW QUALITY PROTEIN: vacuolar protein sorting-associated protein 41 homolog [K20184]
* 112237062: biogenesis of lysosome-related organelles complex 1 subunit 1 isoform X1 [K20185]
* 112246287: biogenesis of lysosome-related organelles complex 1 subunit 1 isoform X2 [K20185]
* 112265107: biogenesis of lysosome-related organelles complex 1 subunit 3 [K20186]
* 112266761: biogenesis of lysosome-related organelles complex 1 subunit 3 [K20186]
* bloc1s5 (112227802): biogenesis of lysosome-related organelles complex 1 subunit 5 [K20187]
* bloc1s6 (112248022): biogenesis of lysosome-related organelles complex 1 subunit 6 [K20188]
* 112219532: dysbindin isoform X1 [K20189]
* 112221454: dysbindin [K20189]
* 112229270: dysbindin-like [K20189]
* dtnbp1a (112241396): dysbindin-A [K20189]
* 112254396: dysbindin isoform X1 [K20189]
* 112264658: dysbindin [K20189]
* 112247989: ragulator complex protein LAMTOR1 [K20397]
* 112267303: ragulator complex protein LAMTOR1 isoform X1 [K20397]
* 112222969: ragulator complex protein LAMTOR2 [K20398]
* 112229518: ragulator complex protein LAMTOR2 [K20398]
* deptor (112239764): DEP domain-containing mTOR-interacting protein isoform X1 [K20402]
* si:dkeyp-97e7.9 (112254376): DEP domain-containing mTOR-interacting protein isoform X1 [K20402]
* tti1 (112221977): TELO2-interacting protein 1 homolog [K20403]
* 112231788: oxysterol-binding protein 1 isoform X1 [K20456]
* 112261394: oxysterol-binding protein 1 isoform X3 [K20456]
* 112223582: oxysterol-binding protein-related protein 7-like isoform X1 [K20463]
* 112224151: oxysterol-binding protein-related protein 7-like isoform X1 [K20463]
* 112224889: oxysterol-binding protein-related protein 6-like [K20463]
* 112225916: oxysterol-binding protein-related protein 7 isoform X1 [K20463]
* 112241973: LOW QUALITY PROTEIN: oxysterol-binding protein-related protein 3-like [K20463]
* osbpl6 (112245960): oxysterol-binding protein-related protein 6 isoform X1 [K20463]
* 112258537: oxysterol-binding protein-related protein 7 isoform X1 [K20463]
* 112265816: oxysterol-binding protein-related protein 3 isoform X1 [K20463]
* osbpl5 (112218389): oxysterol-binding protein-related protein 5 [K20464]
* 112218257: kxDL motif-containing protein 1 [K20818]
* 112218339: kxDL motif-containing protein 1 [K20818]
* 112218877: BLOC-1-related complex subunit 5 [K20819]
* borcs6 (112215852): BLOC-1 related complex subunit 6 [K20820]
* 112222099: BLOC-1-related complex subunit 6 [K20820]
* borcs7 (112252941): BLOC-1-related complex subunit 7 [K20821]
* borcs8 (112244779): BLOC-1-related complex subunit 8 isoform X1 [K20822]
* 112221746: natural resistance-associated macrophage protein 2 [K21398]
* fig4a (112217789): phosphatidylinositol 3,5-bisphosphate 5-phosphatase [K22913; EC 3.1.3.-]
* 112223638: pleckstrin homology domain-containing family M member 1 [K23282]
* 112224091: pleckstrin homology domain-containing family M member 1 isoform X1 [K23282]
* 112217797: osteopetrosis-associated transmembrane protein 1 isoform X1 [K23863]
* 112233616: osteopetrosis-associated transmembrane protein 1 isoform X1 [K23863]
* 112247022: dmX-like protein 1 isoform X7 [K24155]
* dmxl2 (112247886): LOW QUALITY PROTEIN: dmX-like protein 2 [K24155]
* 112219891: WD repeat-containing protein 7 isoform X1 [K24738]
* tmem175 (112248058): TMEM175 potassium channel family protein [K24915]
* 112217674: nuclear receptor coactivator 7 isoform X1 [K25442]
* 112250412: nuclear receptor coactivator 7 isoform X1 [K25442]
* 112256475: nuclear receptor coactivator 7 [K25442]
* si:ch211-15d5.11 (112262052): nuclear receptor coactivator 7 isoform X1 [K25442]
* lyset (112250447): transmembrane protein 251 [K26747]
* 112217820: lysosome-associated membrane glycoprotein 5 [K28774]
* 112250570: lysosome-associated membrane glycoprotein 5 [K28774]
